1,4-dihydroxy-2-naphthoate biosynthesis in Haloflavibacter putidus

Class: Quinol/quinone metabolism. Proteins placed by automatic annotation (unreviewed entries).

Sub-pathway: 1,4-dihydroxy-2-naphthoate from chorismate
Step 2 of 7: 2-succinyl-5-enolpyruvyl-6-hydroxy-3-cyclohexene-1-carboxylic-acid synthase (EC 2.2.1.9). Genes: menD (FKR84_02645, A0A508A2P8)
  isochorismate + 2-oxoglutarate + H(+) = 5-enolpyruvoyl-6-hydroxy-2-succinyl-cyclohex-3-ene-1-carboxylate + CO2 [RHEA:25593]
Step 6 of 7: 1,4-dihydroxy-2-naphthoyl-CoA synthase (EC 4.1.3.36). Genes: menB (FKR84_02695, A0A508A2Q5)
  2-succinylbenzoyl-CoA + H(+) = 1,4-dihydroxy-2-naphthoyl-CoA + H2O [RHEA:26562]
